Glycine, serine, alanine, and threonine metabolism in Eggerthella lenta C592
Subsystem of AGORA2 Eggerthella lenta C592, a genome-scale metabolic model of Eggerthella lenta C592, version 2.01. It holds 14 reactions and 36 genes.

1. O3-Acetyl-L-serine acetate-lyase (adding 3,4-dihydroxypyridin-1-yl)
   3,4-Dihydroxypyridine + O-Acetyl-L-serine <=> 3-(3,4-Dihydroxypyridin-1-yl)-L-alanine + Acetate + 2 H+  (cytosol)
   Genes: Eggerthella_lenta_C592.CDS.1378_CDS or Eggerthella_lenta_C592.CDS.1378

2. aspartate kinase, irreversible
   L-aspartate + ATP => 4-Phospho-L-aspartate + ADP  (cytosol)
   Genes: (Eggerthella_lenta_C592.CDS.640 or Eggerthella_lenta_C592.CDS.640_CDS) or (Eggerthella_lenta_C592.CDS.2542 or Eggerthella_lenta_C592.CDS.2542_CDS)

3. aspartate-semialdehyde dehydrogenase, EC 1.2.1.11
   L-Aspartate 4-semialdehyde + NADP+ + phosphate <=> 4-Phospho-L-aspartate + H+ + NADPH  (cytosol)
   Genes: (Eggerthella_lenta_C592.CDS.641 or Eggerthella_lenta_C592.CDS.641_CDS) or (Eggerthella_lenta_C592.CDS.641_CDS or Eggerthella_lenta_C592.CDS.641)

4. choline dehydrogenase, EC 1.1.1.-, 1.1.1.1
   Choline + NAD+ => betaine aldehyde + H+ + NADH  (cytosol)
   Genes: Eggerthella_lenta_C592.CDS.831 or Eggerthella_lenta_C592.CDS.831_CDS

5. glycine cleavage complex, EC 2.1.2.10
   S-Aminomethyldihydrolipoylprotein + 5,6,7,8-Tetrahydrofolate => Dihydrolipolprotein + 5,10-Methylenetetrahydrofolate + Ammonium  (cytosol)
   Genes: Eggerthella_lenta_C592.CDS.991 or Eggerthella_lenta_C592.CDS.991_CDS

6. Glycine Hydroxymethyltransferase, Reversible, EC 2.1.2.1
   L-serine + 5,6,7,8-Tetrahydrofolate <=> Glycine + H2O + 5,10-Methylenetetrahydrofolate  (cytosol)
   Genes: Eggerthella_lenta_C592.CDS.2237_CDS or Eggerthella_lenta_C592.CDS.2237

7. Threonine Aldolase, EC 4.1.2.5
   L-threonine <=> Acetaldehyde + Glycine  (cytosol)
   Genes: Eggerthella_lenta_C592.CDS.360 or Eggerthella_lenta_C592.CDS.360_CDS

8. homoserine dehydrogenase (NADH), EC 1.1.1.3
   L-homoserine + NAD+ <=> L-Aspartate 4-semialdehyde + H+ + NADH  (cytosol)
   Genes: (Eggerthella_lenta_C592.CDS.3109 or Eggerthella_lenta_C592.CDS.3109_CDS) or (Eggerthella_lenta_C592.CDS.3109 or Eggerthella_lenta_C592.CDS.3109_CDS)

9. homoserine dehydrogenase (NADPH), EC 1.1.1.3
   L-homoserine + NADP+ <=> L-Aspartate 4-semialdehyde + H+ + NADPH  (cytosol)
   Genes: (Eggerthella_lenta_C592.CDS.3109_CDS or Eggerthella_lenta_C592.CDS.3109) or (Eggerthella_lenta_C592.CDS.3109 or Eggerthella_lenta_C592.CDS.3109_CDS)

10. homoserine kinase, EC 2.7.1.39
   ATP + L-homoserine => ADP + H+ + O-phosphonato-L-homoserine(2-)  (cytosol)
   Genes: Eggerthella_lenta_C592.CDS.2639_CDS or Eggerthella_lenta_C592.CDS.2639 or Eggerthella_lenta_C592.CDS.1800_CDS or Eggerthella_lenta_C592.CDS.1800

11. Threonine Synthase, EC 4.2.3.1
   H2O + O-phosphonato-L-homoserine(2-) => phosphate + L-threonine  (cytosol)
   Genes: Eggerthella_lenta_C592.CDS.2806_CDS or Eggerthella_lenta_C592.CDS.2806

12. 3-Phospho-D-glycerateNAD+ 2-oxidoreductase, EC 1.1.1.95
   3-Phospho-D-glycerate + NAD+ <=> 3-phosphonatooxypyruvate(3-) + H+ + NADH  (cytosol)
   Genes: Eggerthella_lenta_C592.CDS.636_CDS or Eggerthella_lenta_C592.CDS.2306_CDS or Eggerthella_lenta_C592.CDS.2306 or Eggerthella_lenta_C592.CDS.724_CDS or Eggerthella_lenta_C592.CDS.636 or Eggerthella_lenta_C592.CDS.1421_CDS or Eggerthella_lenta_C592.CDS.724 or Eggerthella_lenta_C592.CDS.1421

13. Phosphoserine Transaminase, EC 2.6.1.52
   3-phosphonatooxypyruvate(3-) + L-glutamate => 2-Oxoglutarate + O-Phospho-L-serine  (cytosol)
   Genes: Eggerthella_lenta_C592.CDS.1936_CDS or Eggerthella_lenta_C592.CDS.1936

14. Phosphoserine Phosphatase (L-Serine), EC 3.1.3.3
   H2O + O-Phospho-L-serine => phosphate + L-serine  (cytosol)
   Genes: Eggerthella_lenta_C592.CDS.1999_CDS or Eggerthella_lenta_C592.CDS.1800 or Eggerthella_lenta_C592.CDS.1800_CDS or Eggerthella_lenta_C592.CDS.1999

Genes: Eggerthella_lenta_C592.CDS.1378_CDS, Eggerthella_lenta_C592.CDS.1378, Eggerthella_lenta_C592.CDS.641, Eggerthella_lenta_C592.CDS.641_CDS, Eggerthella_lenta_C592.CDS.640, Eggerthella_lenta_C592.CDS.640_CDS, Eggerthella_lenta_C592.CDS.2542, Eggerthella_lenta_C592.CDS.2542_CDS, Eggerthella_lenta_C592.CDS.831, Eggerthella_lenta_C592.CDS.831_CDS, Eggerthella_lenta_C592.CDS.991, Eggerthella_lenta_C592.CDS.991_CDS, Eggerthella_lenta_C592.CDS.2237_CDS, Eggerthella_lenta_C592.CDS.2237, Eggerthella_lenta_C592.CDS.3109, Eggerthella_lenta_C592.CDS.3109_CDS, Eggerthella_lenta_C592.CDS.2639_CDS, Eggerthella_lenta_C592.CDS.2639, Eggerthella_lenta_C592.CDS.1800_CDS, Eggerthella_lenta_C592.CDS.1800, Eggerthella_lenta_C592.CDS.636_CDS, Eggerthella_lenta_C592.CDS.2306_CDS, Eggerthella_lenta_C592.CDS.2306, Eggerthella_lenta_C592.CDS.724_CDS, Eggerthella_lenta_C592.CDS.636, Eggerthella_lenta_C592.CDS.1421_CDS, Eggerthella_lenta_C592.CDS.724, Eggerthella_lenta_C592.CDS.1421, Eggerthella_lenta_C592.CDS.1936_CDS, Eggerthella_lenta_C592.CDS.1936, Eggerthella_lenta_C592.CDS.1999_CDS, Eggerthella_lenta_C592.CDS.1999, Eggerthella_lenta_C592.CDS.360, Eggerthella_lenta_C592.CDS.360_CDS, Eggerthella_lenta_C592.CDS.2806_CDS, Eggerthella_lenta_C592.CDS.2806